Organism: Boechera stricta
Source: BstrictaCyc enzyme list, placed on PMN pathways by enzyme name (computationally predicted pathway/genome database)

Steps:
1. H+ + H2O + 2'-deoxycytidine => 2'-deoxyuridine + ammonium (EC 3.5.4.5)
   enzyme: deoxycytidine deaminase, encoded by Bostr.9081s0005, Bostr.7867s0812, Bostr.7867s0810, Bostr.7867s0807, Bostr.7902s0001
2. 2'-deoxyuridine + ATP => H+ + dUMP + ADP (EC 2.7.1.145, 2.7.1.21)
   no enzyme is linked to this step in the database
3. a 5,10-methylenetetrahydrofolate + dUMP => dTMP + a 7,8-dihydrofolate (EC 2.1.1.45)
   enzyme: thymidylate synthase, encoded by Bostr.18351s0100, Bostr.7867s1317, Bostr.5022s0076
4. thymidine + ATP => H+ + dTMP + ADP (EC 2.7.1.145, 2.7.1.21)
   enzyme: thymidine kinase, encoded by Bostr.7867s1006, Bostr.10199s0137, Bostr.0556s0305, Bostr.0556s0302, Bostr.0556s0303, Bostr.0556s0295, Bostr.22252s0247, Bostr.27895s0069, Bostr.26833s0531, Bostr.5763s0001, Bostr.5763s0002, Bostr.5763s0006, Bostr.3148s0275, Bostr.24748s0001
5. 2'-deoxycytidine + a nucleoside triphosphate => dCMP + a nucleoside diphosphate + H+ (EC 2.7.1.74)
   enzyme: 2'-deoxycytidine kinase, encoded by Bostr.12659s0117, Bostr.10273s0149
   follows step 1
6. ATP + dCMP => ADP + dCDP (EC 2.7.4.25, 2.7.4.14, 2.7.4.13)
   enzyme: dCMP kinase, encoded by Bostr.13158s0003, Bostr.29827s0177
7. ATP + dCDP => ADP + dCTP (EC 2.7.4.6)
   no enzyme is linked to this step in the database
8. ATP + dTMP => ADP + dTDP (EC 2.7.4.12, 2.7.4.13, 2.7.4.9)
   enzyme: dTMP kinase, encoded by Bostr.15654s0030, Bostr.26833s0300
9. ATP + dTDP => ADP + dTTP (EC 2.7.4.6)
   no enzyme is linked to this step in the database

Genes (28): Bostr.9081s0005, Bostr.7867s0812, Bostr.7867s0810, Bostr.7867s0807, Bostr.7902s0001, Bostr.18351s0100, Bostr.7867s1317, Bostr.5022s0076, Bostr.7867s1006, Bostr.10199s0137, Bostr.0556s0305, Bostr.0556s0302, Bostr.0556s0303, Bostr.0556s0295, Bostr.22252s0247, Bostr.27895s0069, Bostr.26833s0531, Bostr.5763s0001, Bostr.5763s0002, Bostr.5763s0006, Bostr.3148s0275, Bostr.24748s0001, Bostr.12659s0117, Bostr.10273s0149, Bostr.13158s0003, Bostr.29827s0177, Bostr.15654s0030, Bostr.26833s0300

The pathway described above is: superpathway of pyrimidine deoxyribonucleoside salvage

Identifier: PWY-7200
Pathway class: Pyrimidine Nucleotide Salvage
Sub-pathways: pyrimidine deoxyribonucleosides salvage; pyrimidine deoxyribonucleotide phosphorylation
Evidence in the reference record: computational

Summary (from the reference record of this pathway):
General Background Deoxyribonucleotides are synthesised de novo at the diphosphate level through reduction of the 2’-hydroxyl group of the corresponding ribonucleotides (see pyrimidine deoxyribonucleotides de novo biosynthesis I). This reduction is mediated by the key enzyme ribonucleoside-diphosphate reductase. The de novo synthesis of ribonucleotides is very expensive, and organisms have adapted to salvage potential precursors from their environment. Since nucleotides can not be imported into the cell due to the negative charge of the phosphate groups, salvage is limited to free bases and nucleosides. Salvage is very important for many types of organisms and cells. It has been shown that in quiescent or terminally differentiated mammalian cells, resting in the G0 phase, ribonucleotide reductase is not produced due to a block during transcription and the cells rely on salvage for deoxyribonucleotides for DNA repair [PMID 3044582, 1696835]. Similarly, the salvage pathway is the sole provider of deoxyribonucleotides to be used in DNA repair or mitochondrial DNA replication in G1 cells. Studies with the plant Arabidopsis thaliana showed that uracil salvage is necessary for early development [PMID 19563437] and that uridine salvage plays a crucial role in photoassimilate allocation and partioning [PMID 21828290]. The deoxyribonucleosides enter through the cell membrane by facilitated diffusion via a low affinity, high capacity, non-concentrative nucleoside carrier protein with a wide specificity, possessed by almost all animal cells [PMID 3048401]. The next step in the salvage pathway is the phosphorylation of the nucleosides to monophosphates. Once phosphorylation occurs, the nucleotides are trapped intracellularly due to their negative charge. About This Pathway Deoxyribonucleoside kinases salvage deoxyribonucleosides by phosphorylating them at the 5' position. The key enzymes in the salvage of pyrimidine deoxyribonucleosides are thymidine kinase (EC 2.7.1.21), (which also phosphorylates deoxyuridine) and deoxycytidine kinase (EC 2.7.1.74). This salvage pathway is well characterized in bacteria [PMID 402352], mammals [PMID 7494863], and plants [PMID 22897443]. Mammalian cells contain both of these kinases. In humans deoxycytidine kinase is encoded by the DCK gene, while two isozymes, encoded by TK1 and TK2, catalyze thymidine kinase activity [PMID 6281270, 8380161]. Arabidopsis thaliana posseses two thymidine kinase genes (TK1a and TK1b), and a broad substrate range deoxynucleoside kinase encoded by a single DNK gene that can phosphorylate both 2'-deoxyuridine and 2'-deoxycytidine [PMID 22897443]. Most eubacteria also employ this salvage pathway. However, some organisms, including Escherichia coli and Salmonella enterica enterica serovar Typhi, lack the enzyme that phosphorylates deoxycytidine. The yeast Saccharomyces cerevisiae does not have any deoxyribonucleoside kinases, and thus does not possess this pathway. In addition to these two kinases, the pathway also shows how 2'-deoxycytidine can be salvaged for the synthesis of deoxythymidine nucleotides. This is enabled by deamination to 2'-deoxyuridine, followed by phosphorylation by thymidine kinase to form dUMP. The latter can be converted directly to dTMP by the action of thymidylate synthase (EC 2.1.1.45). Once formed, the monophosphates are phosphorylated further to form the triphosphates that are required for DNA synthesis. dTMP is phosphorylated to the diphosphate form by a specific dTMP kinase (EC 2.7.4.9), while dCMP is phosphorylated in eukaryotes by the bifunctional UMP/CMP kinase (EC 2.7.4.14) and in prokaryotes by a dedicated (d)CMP kinase (EC 2.7.4.25). Both diphosphates, dUDP and dCDP, are phosphorylated to the triphosphate forms by the broad-substrate range nucleoside-diphosphate kinase (EC 2.7.4.6).
